Target: Sftpb
Organism: Rattus norvegicus (translated from human by orthology)
Identifier: F7FPB1

Regulation collected from pathway and interaction resources:
1. Ctsh activates Sftpb [HPRD, Wang; PMID 14766755]
2. Signalling regulators without a cited paper, each inhibits Sftpb: Smad3 [Wang]
3. Signalling regulators without a cited paper, each activates Sftpb: Tgfb1, Ttf1 [Wang]
4. A6HBN7 induces transcription of Sftpb [ARACNe-GTEx, DoRothEA-A, ExTRI, GEREDB, GOA, HOCOMOCO, HTRI, HTRIdb, NTNU.Curated, Pavlidis2021, SIGNOR, TRRUST, DoRothEA confidence A; PMID 10710519, 11152647, 11274148, 12161428, 16183668, 16500948, 16507635, 16960125, 18003659, 19906647, 20418387, 8065304, 9006959, 9211870, 9252399, 9396717]
5. Ttf1 induces transcription of Sftpb [ExTRI, NTNU.Curated; PMID 10830305, 10867648, 11004479, 11053014, 11152647, 11274148, 12882447, 16183668, 16461352, 16630564, 20418387, 23845988, 8928820, 9006959, 9252399]
6. Foxm1 induces transcription of Sftpb [ExTRI, NTNU.Curated, TRRUST, DoRothEA confidence D; PMID 10867648, 11004479, 11053014, 12161428, 20418387, 9252399]
7. Foxa1 induces transcription of Sftpb [ExTRI, NTNU.Curated, SIGNOR, TFe, TRRUST, DoRothEA confidence A; PMID 11053014, 12161428, 18003659, 19096034, 9006959]
8. Rara induces transcription of Sftpb [ExTRI, GEREDB, RegNetwork, TRED, TRRUST, DoRothEA confidence A; PMID 10070102, 10617585, 11274148, 15044588]
9. Sp1 (Transcription factor Sp1) induces transcription of Sftpb [ExTRI, GEREDB, HTRI, HTRIdb, NTNU.Curated, DoRothEA confidence D; PMID 10710519, 19096034, 20418387, 9006959]
10. Sp3 induces transcription of Sftpb [ExTRI, HTRI, HTRIdb, NTNU.Curated, DoRothEA confidence D; PMID 10710519, 19096034, 9006959]
11. Creb1 (Cyclic AMP-responsive element-binding protein 1) represses transcription of Sftpb [ExTRI, GEREDB, NTNU.Curated; PMID 11368910, 12161428]
12. Rxrg (Retinoic acid receptor RXR-gamma) induces transcription of Sftpb [ExTRI, GEREDB, NTNU.Curated; PMID 10070102, 9700083]
13. Smad3 (SMAD family member 3) represses transcription of Sftpb [ExTRI, NTNU.Curated; PMID 12161428, 18003659]
14. Foxf2 induces transcription of Sftpb [GOA; PMID 8626802]
15. Foxp3 regulates transcription of Sftpb [HTRIdb; PMID 20554955]
16. Mybbp1a (Myb-binding protein 1A) induces transcription of Sftpb [TRRUST; PMID 11274148]
17. Nf1 regulates transcription of Sftpb [TRRUST; PMID 7580940]